# Photosynthesis > photophosphorylation > chlororespiration > NADH dehydrogenase-like (NDH) complex > subcomplex A

Organism: Hordeum vulgare
Source: MapMan bin assignment (PLAZA 5.0)

Photosynthesis > photophosphorylation > chlororespiration > NADH dehydrogenase-like (NDH) complex > subcomplex A > component NdhI (2):
Horvu_MOREX_3H01G394300, Horvu_MOREX_5H01G373900

Photosynthesis > photophosphorylation > chlororespiration > NADH dehydrogenase-like (NDH) complex > subcomplex A > component NdhJ (1):
- Horvu_MOREX_Un01G060100

Photosynthesis > photophosphorylation > chlororespiration > NADH dehydrogenase-like (NDH) complex > subcomplex A > component NdhL (1):
- Horvu_MOREX_5H01G381900

Photosynthesis > photophosphorylation > chlororespiration > NADH dehydrogenase-like (NDH) complex > subcomplex A > component NdhM (1):
Horvu_MOREX_2H01G562800

Photosynthesis > photophosphorylation > chlororespiration > NADH dehydrogenase-like (NDH) complex > subcomplex A > component NdhN (1):
Horvu_MOREX_3H01G566600

Photosynthesis > photophosphorylation > chlororespiration > NADH dehydrogenase-like (NDH) complex > subcomplex A > component NdhO (1):
- Horvu_MOREX_3H01G676700

Identifier: 1.1.8.1.2
Parent bin: Photosynthesis > photophosphorylation > chlororespiration > NADH dehydrogenase-like (NDH) complex
Child terms with annotated genes: Photosynthesis > photophosphorylation > chlororespiration > NADH dehydrogenase-like (NDH) complex > subcomplex A > component NdhI (2); Photosynthesis > photophosphorylation > chlororespiration > NADH dehydrogenase-like (NDH) complex > subcomplex A > component NdhJ (1); Photosynthesis > photophosphorylation > chlororespiration > NADH dehydrogenase-like (NDH) complex > subcomplex A > component NdhL (1); Photosynthesis > photophosphorylation > chlororespiration > NADH dehydrogenase-like (NDH) complex > subcomplex A > component NdhM (1); Photosynthesis > photophosphorylation > chlororespiration > NADH dehydrogenase-like (NDH) complex > subcomplex A > component NdhN (1); Photosynthesis > photophosphorylation > chlororespiration > NADH dehydrogenase-like (NDH) complex > subcomplex A > component NdhO (1)
